Glutamate metabolism in Natronohydrobacter thiooxidans AH01
Subsystem of EMBL GEMs Natronohydrobacter thiooxidans AH01, a genome-scale metabolic model of Natronohydrobacter thiooxidans AH01. It holds 5 reactions and 11 genes.
The model file names no subsystems; reactions are grouped by the subsystem or pathway that their identifiers have in BiGG, VMH, KEGG or MetaCyc, so a group may be only a fragment of its pathway.

reaction | equation | compartment | EC | gene rule | PMID
GLNS: Glutamine synthetase | ATP + L-Glutamate + Ammonium -> ADP + L-Glutamine + H+ + Phosphate | cytosol | 6.3.1.2 | WP_071795092.1 or WP_071798501.1 or WP_071798503.1 or WP_071798526.1 | -
GLUSy: Glutamate synthase (NADPH) | 2-Oxoglutarate + L-Glutamine + H+ + NADPH -> 2 L-Glutamate + NADP+ | cytosol | 1.4.1.13 | (WP_071795093.1 and WP_071797955.1) or (WP_071795362.1 and WP_071795411.1) or (WP_071795411.1 and WP_071795465.1) | -
GLUDC: Glutamate Decarboxylase | L-Glutamate + H+ -> 4-Aminobutanoate + CO2 | cytosol | 4.1.1.15 | WP_071795596.1 | -
GLUDxi: Glutamate dehydrogenase  NAD | L-Glutamate + H2O + NAD+ -> 2-Oxoglutarate + H+ + NADH + Ammonium | cytosol | 1.4.1.4 | WP_071796415.1 | -
GLUDy: Glutamate dehydrogenase (NADP) | L-Glutamate + H2O + NADP+ <-> 2-Oxoglutarate + H+ + NADPH + Ammonium | cytosol | 1.4.1.4 | WP_071796415.1 | -